AMP biosynthesis via salvage pathway in Luteimonas wenzhouensis

Class: Purine metabolism. Proteins placed by automatic annotation (unreviewed entries).

Sub-pathway: AMP from ADP
Step 1 of 1: adenylate kinase (EC 2.7.4.3). Genes: adk (FQY79_14645, A0A5C5TTJ8)
  AMP + ATP = 2 ADP [RHEA:12973]

Sub-pathway: AMP from adenine
Step 1 of 1: adenine phosphoribosyltransferase (EC 2.4.2.7). Genes: apt (FQY79_07470, A0A5C5U1K7)
  AMP + diphosphate = 5-phospho-alpha-D-ribose 1-diphosphate + adenine [RHEA:16609]
